KBase model GCF_001618685.1: Butanoate metabolism
Organism: Geobacillus subterraneus
4 reactions and 15 genes.
The model file names no subsystems; reactions are grouped by the subsystem or pathway that their identifiers have in BiGG, VMH, KEGG or MetaCyc, so a group may be only a fragment of its pathway.

1. rxn02527, EC 1.1.1.-
   NADH + H+ + Butanal ⇌ NAD + n-Butanol  (cytosol)
   Genes: GS3922_RS01565

2. (R)-Malate:NAD+ oxidoreductase (decarboxylating), EC 1.1.1.83
   NAD + D-Malate → NADH + CO2 + Pyruvate  (cytosol)
   Genes: GS3922_RS16035

3. Acetoacetate:CoA ligase (AMP-forming), EC 6.2.1.16
   ATP + CoA + Acetoacetate → PPi + AMP + H+ + Acetoacetyl-CoA  (cytosol)
   Genes: GS3922_RS09270 or (GS3922_RS02755 and GS3922_RS12675 and GS3922_RS02335 and GS3922_RS11340 and GS3922_RS09935 and GS3922_RS06235 and GS3922_RS09125 and GS3922_RS09035 and GS3922_RS09250 and GS3922_RS08590 and GS3922_RS09130)

4. ATP:butanoate 1-phosphotransferase, EC 2.7.2.7
   ATP + Butyrate ⇌ ADP + Butanoylphosphate  (cytosol)
   Genes: GS3922_RS04255

Genes: GS3922_RS01565, GS3922_RS16035, GS3922_RS09270, GS3922_RS02755, GS3922_RS12675, GS3922_RS02335, GS3922_RS11340, GS3922_RS09935, GS3922_RS06235, GS3922_RS09125, GS3922_RS09035, GS3922_RS09250, GS3922_RS08590, GS3922_RS09130, GS3922_RS04255